Coenzyme F420 biosynthesis in Leifsonia tongyongensis

Class: Cofactor biosynthesis. Proteins placed by automatic annotation (unreviewed entries).

Member: phosphoenolpyruvate guanylyltransferase (EC 2.7.7.105). Genes: cofC (G3T36_04040, A0A6L9XUU7)
  phosphoenolpyruvate + GTP + H(+) = enolpyruvoyl-2-diphospho-5'-guanosine + diphosphate [RHEA:30519]
